A KEGG organism pathway
Organism: Torulaspora globosa (Eukaryotes > Fungi > Ascomycetes > Saccharomycetes)
Derived from the reference map by orthology, which does not show that the pathway is active here.

Reaction sequence 1 (genes listed for only part of it):
1. GTP => Formamidopyrimidine nucleoside triphosphate. GTP + H2O <=> Formamidopyrimidine nucleoside triphosphate (R00428, EC 3.5.4.16). Catalysed by GTP cyclohydrolase IA: HG536_0A00600.
2. Formamidopyrimidine nucleoside triphosphate => 2,5-Diaminopyrimidine nucleoside triphosphate. Formamidopyrimidine nucleoside triphosphate + H2O <=> 2,5-Diaminopyrimidine nucleoside triphosphate + Formate (R05046, EC 3.5.4.16). Catalysed by GTP cyclohydrolase IA: HG536_0A00600.
3. 2,5-Diaminopyrimidine nucleoside triphosphate <=> 2,5-Diamino-6-(5'-triphosphoryl-3',4'-trihydroxy-2'-oxopentyl)-amino-4-oxopyrimidine (R05048, EC 3.5.4.16). Catalysed by GTP cyclohydrolase IA: HG536_0A00600.
4. 2,5-Diamino-6-(5'-triphosphoryl-3',4'-trihydroxy-2'-oxopentyl)-amino-4-oxopyrimidine => 7,8-Dihydroneopterin 3'-triphosphate. 7,8-Dihydroneopterin 3'-triphosphate + H2O <=> 2,5-Diamino-6-(5'-triphosphoryl-3',4'-trihydroxy-2'-oxopentyl)-amino-4-oxopyrimidine (R04639, EC 3.5.4.16). Catalysed by GTP cyclohydrolase IA: HG536_0A00600.
5. 7,8-Dihydroneopterin 3'-triphosphate => Dihydroneopterin phosphate. Reaction R04638. No gene is listed for this step.
6. Dihydroneopterin phosphate => 7,8-Dihydroneopterin. Reaction R04621. No gene is listed for this step.
Alternative to steps 5-6: 7,8-Dihydroneopterin 3'-triphosphate => 7,8-Dihydroneopterin. 7,8-Dihydroneopterin 3'-triphosphate + 3 H2O <=> 7,8-Dihydroneopterin + 3 Orthophosphate (R04620, EC 3.1.3.1). Catalysed by alkaline phosphatase: HG536_0H01400.
7. 7,8-Dihydroneopterin => 6-(Hydroxymethyl)-7,8-dihydropterin. 7,8-Dihydroneopterin <=> Glycolaldehyde + 6-(Hydroxymethyl)-7,8-dihydropterin (R03504, EC 4.1.2.25). Catalysed by dihydroneopterin aldolase / 2-amino-4-hydroxy-6-hydroxymethyldihydropteridine diphosphokinase / dihydropteroate synthase: HG536_0B01220.
8. 6-(Hydroxymethyl)-7,8-dihydropterin => 6-Hydroxymethyl-7,8-dihydropterin diphosphate. ATP + 6-(Hydroxymethyl)-7,8-dihydropterin <=> AMP + 6-Hydroxymethyl-7,8-dihydropterin diphosphate (R03503, EC 2.7.6.3). Catalysed by dihydroneopterin aldolase / 2-amino-4-hydroxy-6-hydroxymethyldihydropteridine diphosphokinase / dihydropteroate synthase: HG536_0B01220.
9. From the product of step 7: 6-(Hydroxymethyl)-7,8-dihydropterin => Dihydropteroate. 6-(Hydroxymethyl)-7,8-dihydropterin + 4-Aminobenzoate <=> Dihydropteroate + H2O (R03066, EC 2.5.1.15). Catalysed by dihydroneopterin aldolase / 2-amino-4-hydroxy-6-hydroxymethyldihydropteridine diphosphokinase / dihydropteroate synthase: HG536_0B01220.
10. From the product of step 8: 6-Hydroxymethyl-7,8-dihydropterin diphosphate => Dihydropteroate. 6-Hydroxymethyl-7,8-dihydropterin diphosphate + 4-Aminobenzoate <=> Diphosphate + Dihydropteroate (R03067, EC 2.5.1.15). Catalysed by dihydroneopterin aldolase / 2-amino-4-hydroxy-6-hydroxymethyldihydropteridine diphosphokinase / dihydropteroate synthase: HG536_0B01220.
11. Dihydropteroate => Dihydrofolate. ATP + Dihydropteroate + L-Glutamate <=> ADP + Orthophosphate + Dihydrofolate (R02237, EC 6.3.2.12, 6.3.2.17). Catalysed by folylpolyglutamate synthase: HG536_0A07700; dihydrofolate synthase: HG536_0A03670.
12. Dihydrofolate <=> Tetrahydrofolate. Tetrahydrofolate + NAD+ <=> Dihydrofolate + NADH + H+ (R00936, EC 1.5.1.3). Catalysed by dihydrofolate reductase: HG536_0A07580. Alternatively: Tetrahydrofolate + NADP+ <=> Dihydrofolate + NADPH + H+ (R00939, EC 1.5.1.3). Catalysed by dihydrofolate reductase: HG536_0A07580.

Further reactions:
GTP => 2,5-Diamino-6-(5-phospho-D-ribosylamino)pyrimidin-4(3H)-one. GTP + 4 H2O <=> Formate + 2,5-Diamino-6-(5-phospho-D-ribosylamino)pyrimidin-4(3H)-one + 2 Orthophosphate (R00425, EC 3.5.4.25). Catalysed by GTP cyclohydrolase II: HG536_0D04070.
Dihydrofolate <=> Folate. Dihydrofolate + NAD+ <=> Folate + NADH + H+ (R02235, EC 1.5.1.3). Catalysed by dihydrofolate reductase: HG536_0A07580.
Folate => Tetrahydrofolate. Tetrahydrofolate + 2 NAD+ <=> Folate + 2 NADH + 2 H+ (R00937, EC 1.5.1.3). Catalysed by dihydrofolate reductase: HG536_0A07580.
Tetrahydrofolate <=> THF-L-glutamate. ATP + Tetrahydrofolate + L-Glutamate <=> ADP + Orthophosphate + THF-L-glutamate (R00942, EC 6.3.2.17). Catalysed by folylpolyglutamate synthase: HG536_0A07700.
Folate => Tetrahydrofolate. Tetrahydrofolate + 2 NADP+ <=> Folate + 2 NADPH + 2 H+ (R00940, EC 1.5.1.3). Catalysed by dihydrofolate reductase: HG536_0A07580.
Dihydrofolate <=> Folate. Dihydrofolate + NADP+ <=> Folate + NADPH + H+ (R02236, EC 1.5.1.3). Catalysed by dihydrofolate reductase: HG536_0A07580.
4a-Hydroxytetrahydrobiopterin => Dihydrobiopterin. 4a-Hydroxytetrahydrobiopterin <=> Dihydrobiopterin + H2O (R04734, EC 4.2.1.96). Catalysed by 4a-hydroxytetrahydrobiopterin dehydratase: HG536_0G01420.
7,8-Dihydrobiopterin => Tetrahydrobiopterin. Tetrahydrobiopterin + NADP+ <=> 7,8-Dihydrobiopterin + NADPH + H+ (R11765, EC 1.5.1.3). Catalysed by dihydrofolate reductase: HG536_0A07580.
Chorismate => 4-Amino-4-deoxychorismate. Chorismate + L-Glutamine <=> 4-Amino-4-deoxychorismate + L-Glutamate (R01716, EC 2.6.1.85). Catalysed by para-aminobenzoate synthetase: HG536_0A09170.
4-Amino-4-deoxychorismate => 4-Aminobenzoate. 4-Amino-4-deoxychorismate <=> 4-Aminobenzoate + Pyruvate (R05553, EC 4.1.3.38). Catalysed by 4-amino-4-deoxychorismate lyase: HG536_0A00660.
THF-polyglutamate <=> THF-polyglutamate. ATP + THF-polyglutamate(n) + L-Glutamate <=> ADP + Orthophosphate + THF-polyglutamate(n+1) (R04241, EC 6.3.2.17). Catalysed by folylpolyglutamate synthase: HG536_0A07700.

The pathway described above: Folate biosynthesis - Torulaspora globosa
KEGG pathway tgb00790
Class: Metabolism > Metabolism of cofactors and vitamins
